# Lipid metabolism > fatty acid biosynthesis > mitochondrial fatty acid synthase (mtFAS) system > hydroxyacyl-ACP dehydratase (mtHD)

Organism: Oropetium thomaeum
Source: MapMan bin assignment (PLAZA 5.0)

Genes assigned to this bin (1):
- Ot_Chr6_g25668

Identifier: 5.1.5.6
Parent bin: Lipid metabolism > fatty acid biosynthesis > mitochondrial fatty acid synthase (mtFAS) system
